Exchange and demand reactions in Haliscomenobacter hydrossis DSM 1100
Subsystem of EMBL GEMs Haliscomenobacter hydrossis DSM 1100, a genome-scale metabolic model of Haliscomenobacter hydrossis DSM 1100. It holds 183 reactions.

Boundary reactions, extracellular space, both ways: D-Glucose; H2O; H+; 2 Hydroxymethyl phenol; 3,4-Dihydroxybenzoate; L-Leucine; 3 Hydroxyphenylacetic acid; 4-Aminobenzoate; 4-Hydroxybenzoate; Chloride; 5-Dehydro-D-gluconate; 5-Methylthio-D-ribose; L-Arabinose; Alpha-L-Arabinan (3 subunits); L Arabinitol; Acetaldehyde; Acetate; Choline; N-Acetylneuraminate; Phosphate; Adenosine; Ammonium; Agmatine; L-Malate; D-Alanyl-D-alanine; D-Alanine; L-Arginine; Cys-Gly; Maltose; Maltotriose; Starch n=1200 repeat units (300 repeat units amylose, 900 repeat units amylopectin, corresponds to potatoe starch); Amylose (n=300 repeat units, alpha-1,4-glc); D Arabinose; Fe3+; Arbutin; L-Lysine; Ornithine; L-Aspartate; Arsenite; Arsenate; Potassium; L-Proline; Cellobiose; Methanol; Alpha Methyl D glucoside; Beta Methylglucoside; Butyrate (n-C4:0); Benzaldehyde; Benzoate; Calcium; Cellulose (n=4 repeating units); Choline sulfate; Citrate; Magnesium; Mn2+; Co2+; Zinc; Succinate; Formate; Oxalate; CO2; Coniferol; Cu2+; Cu+; O2; L-Glutamate; Cytidine; Diacetyl; Deoxyadenosine; Decanoate (n-C10:0); Deoxycytidine; Deoxyuridine; 1-deoxy-D-xylulose; Celluose (n=500 repeating units, beta-1,4 glc); Phosphoethanolamine KDO(2)-lipid (A); D-Galacturonate; Ethanolamine; Ethanol; H2; Fe2+; Enterochelin; Fe-enterobactin; Folate; D-Fructuronate; L-Fucose; Fumarate; D-Glucose 1-phosphate; Sn-Glycero-3-phosphoethanolamine; Alpha-D-Galactose 1-phosphate; D-Galactose; L-Galactonate; D-Galactarate; Galactitol; Reduced glutathione; D-Gluconate; D Gluconate; D-Glucarate; D-Glucuronate; Beta-1,3/1,4-glucan (Barley, n=1500, Glc beta1->3,4 Glc); Beta-1,3/1,4-glucan (Barley, n=6, Glc beta1->3,4 Glc); Beta-1,3/1,4-glucan (Barley, n=4, Glc beta1->3,4 Glc); D-Glyceraldehyde; Glycine betaine; Glycogen (n=1500 repeat units) (glc alpha 1,4/6 glc); Glycerol; 4-Amino-4-deoxy-L-arabinose modified core oligosaccharide lipid A (G. metallireducens, variant 1); 4-Amino-4-deoxy-L-arabinose modified core oligosaccharide lipid A (G. metallireducens, variant 2); Oxidized glutathione; Hydrogen peroxide; Guanine; Hydrogen sulfide; 4-Hydroxyphenylacetate; Hydroquinone; Hypoxanthine; Isobutyrate; Isocitrate; L-Idonate; L-Isoleucine; Myo-Inositol; KDO(2)-lipid IV(A); Alpha L Arabinan; Lactose; L-Lactate; Laminaribiose; Laminarin (n=30 repeat units, beta -1,3 glc); Maltoheptaose; Mannotetraose; Melibiose; Undecaprenyl diphosphate; Nitrous oxide; NMN; Nitrite; N Ribosylnicotinamide C11H15N2O5; Nitrate; Nitric oxide; Uridine; Oxaloacetate; Undecaprenyl diphosphate galactose-rhamnose-mannose-abequose-acetyl; Octanoate (n-C8:0); Orotate; Phenylacetic acid; Phthiocerol dimycocerosate A (Mtb); (R)-Pantothenate; Propionate (n-C3:0); Putrescine; Pullulan (n=1200 repeat units, alpha-1,4 and alph-1,6 bounds); Pyruvate; Sulfate; Urate; Raffinose.

Boundary reactions, extracellular space, both ways: Ribitol; Spermidine; Urea; D-Ribose; L-Rhamnose; Salmochelin-S4-Fe-III; Salmochelin-S4; Salicin; D-Sorbitol; Shikimate; Sulfite; Sulfur; Sucrose; Trans 4 Hydroxycinnamate; D-tartrate; Thiamin; Thymidine; Trimethylamine; Trimethylamine N-oxide; Toluene; Trehalose; Thiosulfate; Undecaprenyl phosphate; Vanillin; Xylan (12 backbone units, 3 glcur side chain); Xylan (4 backbone units, 1 glcur side chain); Xylan (8 backbone units, 2 glcur side chain); D-Xylose; L-Xylulose.

Boundary reactions, cytosol, leaves the system: 5'-deoxyribose; Heme O; Lipoate (protein bound); Siroheme.